Organism: Ananas comosus
Source: MapMan bin assignment (PLAZA 5.0)

Genes assigned to this bin (1):
- LOC109712894 (endoplasmic reticulum-Golgi intermediate compartment protein 3)

MapMan bin: Vesicle trafficking > Golgi-ER retrograde trafficking > protein cargo receptor activities > cargo receptor (ERV-B)
Identifier: 22.2.2.2
Parent bin: Vesicle trafficking > Golgi-ER retrograde trafficking > protein cargo receptor activities
